MapMan bin: Lipid metabolism > phytosterol biosynthesis > plant sterol pathway > obtusifoliol 14-alpha demethylase
Species: Oryza sativa ssp. japonica
Database: MapMan bin assignment (PLAZA 5.0)
Identifier: 5.5.1.2
Parent bin: Lipid metabolism > phytosterol biosynthesis > plant sterol pathway

Genes assigned to this bin (9):
- LOC4350614 (obtusifoliol 14-alpha demethylase)
- LOC107275589 (obtusifoliol 14-alpha demethylase)
- LOC9269876 (obtusifoliol 14-alpha demethylase)
- LOC4328054 (obtusifoliol 14-alpha demethylase)
- OsCYP51H7
- LOC112939725 (obtusifoliol 14-alpha demethylase-like)
- LOC4329175 (obtusifoliol 14-alpha demethylase)
- LOC4338803 (obtusifoliol 14-alpha demethylase)
- LOC4338097 (obtusifoliol 14-alpha demethylase)
